# Biosynthesis of vancomycin group antibiotics - Rathayibacter tritici
KEGG pathway rtn01055
Organism: Rathayibacter tritici (Prokaryotes > Bacteria > Actinomycetota > Rathayibacter)
Derived from the reference map by orthology, which does not show that the pathway is active here.
Only part of this genome's gene assignments is listed here.
Class: Metabolism > Metabolism of terpenoids and polyketides

## Reactions
* dTDP-glucose => dTDP-4-oxo-6-deoxy-D-glucose. dTDP-glucose <=> dTDP-4-oxo-6-deoxy-D-glucose + H2O (R06513, EC 4.2.1.46). Catalysed by dTDP-glucose 4,6-dehydratase: A6122_1739.
